Arginine and proline metabolism in Pseudothermotoga lettingae TMO
Subsystem of EMBL GEMs Pseudothermotoga lettingae TMO, a genome-scale metabolic model of Pseudothermotoga lettingae TMO. It holds 26 reactions and 24 genes.
The model file names no subsystems; reactions are grouped by the subsystem or pathway that their identifiers have in BiGG, VMH, KEGG or MetaCyc, so a group may be only a fragment of its pathway.

reaction | equation | compartment | EC | gene rule | PMID
ACODA: Acetylornithine deacetylase | N2-Acetyl-L-ornithine + H2O -> Acetate + Ornithine | cytosol | 3.5.1.16 | WP_012002318.1 | -
OCBT: Ornithine carbamoyltransferase | Carbamoyl phosphate + Ornithine <-> L-Citrulline + H+ + Phosphate | cytosol | 2.1.3.3 | WP_012003759.1 | -
ARGSS: Argininosuccinate synthase | L-Aspartate + ATP + L-Citrulline -> AMP + N(omega)-(L-Arginino)succinate + H+ + Diphosphate | cytosol | 6.3.4.5 | WP_012002411.1 | -
ARGSL: Argininosuccinate lyase | N(omega)-(L-Arginino)succinate <-> L-Arginine + Fumarate | cytosol | 4.3.2.1 | WP_012002412.1 or WP_012003159.1 | -
ORNDC: Ornithine Decarboxylase | H+ + Ornithine -> CO2 + Putrescine | cytosol | 4.1.1.17 | WP_012002198.1 | -
SPMS: Spermidine synthase | S-Adenosylmethioninamine + Putrescine -> 5-Methylthioadenosine + H+ + Spermidine | cytosol | 2.5.1.16 | WP_012002801.1 | -
MTAN: Methylthioadenosine nucleosidase | 5-Methylthioadenosine + H2O -> 5-Methylthio-D-ribose + Adenine | cytosol | 3.2.2.9 | WP_012002755.1 | -
MTRK: 5-methylthioribose kinase | 5-Methylthio-D-ribose + ATP -> ADP + H+ + 5-Methylthio-5-deoxy-D-ribose 1-phosphate | cytosol | 2.7.1.100 | WP_012003710.1 | -
MTRI: 5-methylthioribose-1-phosphate isomerase | 5-Methylthio-5-deoxy-D-ribose 1-phosphate <-> 5-Methylthio-5-deoxy-D-ribulose 1-phosphate | cytosol | 5.3.1.23 | WP_012002118.1 or WP_012003711.1 | -
MDRPD: 5-Methylthio-5-deoxy-D-ribulose 1-phosphate dehydratase | 5-Methylthio-5-deoxy-D-ribulose 1-phosphate -> H2O + 2,3-diketo-5-methylthio-1-phosphopentane | cytosol | 4.2.1.109 | - | -
DKMPPD2: 2 3 diketo 5 methylthio 1 phosphopentane degradation reaction | 3 H2O + 2,3-diketo-5-methylthio-1-phosphopentane -> Formate + 6 H+ + Phosphate + 2-keto-4-methylthiobutyrate | cytosol | - | - | -
UNK3: 2-keto-4-methylthiobutyrate transamination | L-Glutamate + 2-keto-4-methylthiobutyrate -> 2-Oxoglutarate + L-Methionine | cytosol | 2.6.1.5, 2.6.1.57 | WP_012002252.1 | -
ACOTA: Acetylornithine transaminase | N2-Acetyl-L-ornithine + 2-Oxoglutarate <-> N-Acetyl-L-glutamate 5-semialdehyde + L-Glutamate | cytosol | 2.6.1.11 | WP_012002416.1 | -
AGPR: N-acetyl-g-glutamyl-phosphate reductase | N-Acetyl-L-glutamate 5-semialdehyde + NADP+ + Phosphate <-> N-Acetyl-L-glutamyl 5-phosphate + H+ + NADPH | cytosol | 1.2.1.38 | WP_012002413.1 | -
NACODA: N-acetylornithine deacetylase | N-Acetyl-L-glutamate 5-semialdehyde + H2O -> Acetate + L-Glutamate 5-semialdehyde | cytosol | - | WP_012002318.1 | -
G5SADs: L-glutamate 5-semialdehyde dehydratase (spontaneous) | L-Glutamate 5-semialdehyde -> 1-Pyrroline-5-carboxylate + H+ + H2O | cytosol | - | none (spontaneous) | -
P5CD: 1-pyrroline-5-carboxylate dehydrogenase | 1-Pyrroline-5-carboxylate + 2 H2O + NAD+ -> L-Glutamate + H+ + NADH | cytosol | 1.5.1.12 | WP_012003480.1 | -
ACGS: N-acetylglutamate synthase | Acetyl-CoA + L-Glutamate -> N-Acetyl-L-glutamate + CoA + H+ | cytosol | 2.3.1.1 | WP_012002414.1 | -
ACGK: Acetylglutamate kinase | N-Acetyl-L-glutamate + ATP -> N-Acetyl-L-glutamyl 5-phosphate + ADP | cytosol | 2.7.2.8 | WP_012002415.1 | -
P5CR: Pyrroline-5-carboxylate reductase | 1-Pyrroline-5-carboxylate + 2 H+ + NADPH -> NADP+ + L-Proline | cytosol | 1.5.1.2 | WP_012003903.1 | -
ORNTA: Ornithine transaminase | 2-Oxoglutarate + Ornithine -> L-Glutamate + L-Glutamate 5-semialdehyde | cytosol | 2.6.1.13 | WP_012002416.1 or WP_012002991.1 | -
ADMDC: Adenosylmethionine decarboxylase | S-Adenosyl-L-methionine + H+ -> S-Adenosylmethioninamine + CO2 | cytosol | 4.1.1.50 | WP_012002800.1 | -
AGMT: Agmatinase | Agmatine + H2O -> Putrescine + Urea | cytosol | 3.5.3.11 | WP_012003335.1 | -
CBPS: Carbamoyl-phosphate synthase (glutamine-hydrolysing) | 2 ATP + L-Glutamine + H2O + Bicarbonate -> 2 ADP + Carbamoyl phosphate + L-Glutamate + 2 H+ + Phosphate | cytosol | 6.3.5.5 | WP_012002417.1 and WP_012002418.1 | -
SSALx: Succinate-semialdehyde dehydrogenase (NAD) | H2O + NAD+ + Succinic semialdehyde -> 2 H+ + NADH + Succinate | cytosol | 1.2.1.24 | WP_012002243.1 | -
SSALy: Succinate-semialdehyde dehydrogenase (NADP) | H2O + NADP+ + Succinic semialdehyde -> 2 H+ + NADPH + Succinate | cytosol | 1.2.1.79 | WP_012002243.1 | -

Genes: WP_012002415.1, WP_012002414.1, WP_012002318.1, WP_012002416.1, WP_012002800.1, WP_012003335.1, WP_012002413.1, WP_012002412.1, WP_012003159.1, WP_012002411.1, WP_012002417.1, WP_012002418.1, WP_012002755.1, WP_012002118.1, WP_012003711.1, WP_012003710.1, WP_012003759.1, WP_012002198.1, WP_012002991.1, WP_012003480.1, WP_012003903.1, WP_012002801.1, WP_012002243.1, WP_012002252.1